Organism: Canis familiaris

Inferred computationally, by protein orthology, from the curated human pathway; names of forms and residue numbers follow that pathway's proteins.

Steps (the source gives no order):

Step 1. Furin cleaves pro-factor IX to factor IX
Equation: 12xCbxE-3D-F9(29-461) → F9(29-46) + 12xCbxE-3D-F9(47-461)
Takes place in: Golgi lumen
Catalyst: FURIN [Golgi membrane], serine-type endopeptidase activity (EC 3.4.21.-)
Where:
  12xCbxE-3D-F9(29-461): with L-gamma-carboxyglutamic acid at 86, L-gamma-carboxyglutamic acid at 82, L-gamma-carboxyglutamic acid at 79, L-gamma-carboxyglutamic acid at 76, L-gamma-carboxyglutamic acid at 73, L-gamma-carboxyglutamic acid at 72, L-gamma-carboxyglutamic acid at 67, L-gamma-carboxyglutamic acid at 66, L-gamma-carboxyglutamic acid at 63, L-gamma-carboxyglutamic acid at 61, L-gamma-carboxyglutamic acid at 54, L-gamma-carboxyglutamic acid at 53, (2S,3R)-3-hydroxyaspartic acid at 110
  12xCbxE-3D-F9(47-461): with L-gamma-carboxyglutamic acid at 86, L-gamma-carboxyglutamic acid at 82, L-gamma-carboxyglutamic acid at 79, L-gamma-carboxyglutamic acid at 76, L-gamma-carboxyglutamic acid at 73, L-gamma-carboxyglutamic acid at 72, L-gamma-carboxyglutamic acid at 67, L-gamma-carboxyglutamic acid at 66, L-gamma-carboxyglutamic acid at 63, L-gamma-carboxyglutamic acid at 61, L-gamma-carboxyglutamic acid at 54, L-gamma-carboxyglutamic acid at 53, (2S,3R)-3-hydroxyaspartic acid at 110
References, PMID: 8473289
Follows, from another pathway: Gamma-carboxy pro-factor IX transport from the endoplasmic reticulum to the Golgi apparatus

Step 2. Furin cleaves pro-factor VII to factor VII
Equation: F7(21-466) {L-gamma-carboxyglutamic acid at 95, L-gamma-carboxyglutamic acid at 89, L-gamma-carboxyglutamic acid at 86, L-gamma-carboxyglutamic acid at 85, L-gamma-carboxyglutamic acid at 80, L-gamma-carboxyglutamic acid at 79, L-gamma-carboxyglutamic acid at 76, L-gamma-carboxyglutamic acid at 74, L-gamma-carboxyglutamic acid at 67} → F7(21-60) + F7(61-466) {L-gamma-carboxyglutamic acid at 95, L-gamma-carboxyglutamic acid at 89, L-gamma-carboxyglutamic acid at 86, L-gamma-carboxyglutamic acid at 85, L-gamma-carboxyglutamic acid at 80, L-gamma-carboxyglutamic acid at 79, L-gamma-carboxyglutamic acid at 76, L-gamma-carboxyglutamic acid at 74, L-gamma-carboxyglutamic acid at 67}
Takes place in: Golgi lumen
Catalyst: FURIN [Golgi membrane], serine-type endopeptidase activity (EC 3.4.21.-)
References, PMID: 8473289
Follows, from another pathway: Gamma-carboxy pro-factor VII transport from the endoplasmic reticulum to the Golgi apparatus

Step 3. Furin cleaves pro-protein C to protein C
Equation: pro-protein C → PROC(33-42) + protein C
Takes place in: Golgi lumen
Catalyst: FURIN [Golgi membrane], serine-type endopeptidase activity (EC 3.4.21.-)
Where:
  pro-protein C = complex of 8xCbxE-3D-PROC(33-197), PROC(200-461)
  8xCbxE-3D-PROC(33-197): with L-gamma-carboxyglutamic acid at 71, L-gamma-carboxyglutamic acid at 68, L-gamma-carboxyglutamic acid at 67, L-gamma-carboxyglutamic acid at 62, L-gamma-carboxyglutamic acid at 61, L-gamma-carboxyglutamic acid at 58, L-gamma-carboxyglutamic acid at 56, L-gamma-carboxyglutamic acid at 49, (2S,3R)-3-hydroxyaspartic acid at 113
  protein C = complex of 8xCbxE-3D-PROC(43-197), PROC(200-461)
  8xCbxE-3D-PROC(43-197): with L-gamma-carboxyglutamic acid at 71, L-gamma-carboxyglutamic acid at 68, L-gamma-carboxyglutamic acid at 67, L-gamma-carboxyglutamic acid at 62, L-gamma-carboxyglutamic acid at 61, L-gamma-carboxyglutamic acid at 58, L-gamma-carboxyglutamic acid at 56, L-gamma-carboxyglutamic acid at 49, (2S,3R)-3-hydroxyaspartic acid at 113
References, PMID: 8473289
Follows, from another pathway: Gamma-carboxy pro-protein C transport from the endoplasmic reticulum to the Golgi apparatus

Step 4. Furin cleaves pro-factor X to factor X
Equation: pro-factor X → F10(32-40) + factor X
Takes place in: Golgi lumen
Catalyst: FURIN [Golgi membrane], serine-type endopeptidase activity (EC 3.4.21.-)
Where:
  pro-factor X = complex of 11xCbxE-3D-F10(32-179), F10(183-488)
  11xCbxE-3D-F10(32-179): with L-gamma-carboxyglutamic acid at 79, L-gamma-carboxyglutamic acid at 72, L-gamma-carboxyglutamic acid at 69, L-gamma-carboxyglutamic acid at 66, L-gamma-carboxyglutamic acid at 65, L-gamma-carboxyglutamic acid at 60, L-gamma-carboxyglutamic acid at 59, L-gamma-carboxyglutamic acid at 56, L-gamma-carboxyglutamic acid at 54, L-gamma-carboxyglutamic acid at 47, L-gamma-carboxyglutamic acid at 46, (2S,3R)-3-hydroxyaspartic acid at 103
  factor X = complex of 11xCbxE-3D-F10(41-179), F10(183-488)
  11xCbxE-3D-F10(41-179): with L-gamma-carboxyglutamic acid at 79, L-gamma-carboxyglutamic acid at 72, L-gamma-carboxyglutamic acid at 69, L-gamma-carboxyglutamic acid at 66, L-gamma-carboxyglutamic acid at 65, L-gamma-carboxyglutamic acid at 60, L-gamma-carboxyglutamic acid at 59, L-gamma-carboxyglutamic acid at 56, L-gamma-carboxyglutamic acid at 54, L-gamma-carboxyglutamic acid at 47, (2S,3R)-3-hydroxyaspartic acid at 103, L-gamma-carboxyglutamic acid at 46
References, PMID: 8473289
Follows, from another pathway: Gamma-carboxy pro-factor X transport from the endoplasmic reticulum to the Golgi apparatus

Step 5. Furin cleaves pro-BGLAP to BGLAP
Equation: 3xCbxE-BGLAP(24-100) → 3xCbxE-BGLAP(52-100) + BGLAP(24-51)
Takes place in: Golgi lumen
Catalyst: FURIN [Golgi membrane], serine-type endopeptidase activity (EC 3.4.21.-)
Where:
  3xCbxE-BGLAP(24-100): with L-gamma-carboxyglutamic acid at 68, L-gamma-carboxyglutamic acid at 72, L-gamma-carboxyglutamic acid at 75
  3xCbxE-BGLAP(52-100): with L-gamma-carboxyglutamic acid at 68, L-gamma-carboxyglutamic acid at 72, L-gamma-carboxyglutamic acid at 75
References, PMID: 8473289
Follows, from another pathway: Gamma-carboxy pro-BGLAP transport from the endoplasmic reticulum to the Golgi apparatus

Step 6. Furin cleaves pro-GAS6 to GAS6
Equation: 11xCbxE-GAS6(31-678) → GAS6(31-38) + 11xCbxE-GAS6(39-678)
Takes place in: Golgi lumen
Catalyst: FURIN [Golgi membrane], serine-type endopeptidase activity (EC 3.4.21.-)
Where:
  11xCbxE-GAS6(31-678): with L-gamma-carboxyglutamic acid at 54, L-gamma-carboxyglutamic acid at 55, L-gamma-carboxyglutamic acid at 62, L-gamma-carboxyglutamic acid at 64, L-gamma-carboxyglutamic acid at 67, L-gamma-carboxyglutamic acid at 68, L-gamma-carboxyglutamic acid at 73, L-gamma-carboxyglutamic acid at 74, L-gamma-carboxyglutamic acid at 77, L-gamma-carboxyglutamic acid at 80, L-gamma-carboxyglutamic acid at 84
  11xCbxE-GAS6(39-678): with L-gamma-carboxyglutamic acid at 54, L-gamma-carboxyglutamic acid at 55, L-gamma-carboxyglutamic acid at 62, L-gamma-carboxyglutamic acid at 64, L-gamma-carboxyglutamic acid at 67, L-gamma-carboxyglutamic acid at 68, L-gamma-carboxyglutamic acid at 73, L-gamma-carboxyglutamic acid at 74, L-gamma-carboxyglutamic acid at 77, L-gamma-carboxyglutamic acid at 80, L-gamma-carboxyglutamic acid at 84
References, PMID: 8473289
Follows, from another pathway: Gamma-carboxy pro-GAS6 transport from the endoplasmic reticulum to the Golgi apparatus

Step 7. Furin cleaves pro-prothrombin to prothrombin
Equation: 10xCbxE-F2(25-622) → 10xCbxE-F2(44-622) + F2(25-43)
Takes place in: Golgi lumen
Catalyst: FURIN [Golgi membrane], serine-type endopeptidase activity (EC 3.4.21.-)
Where:
  10xCbxE-F2(25-622): with L-gamma-carboxyglutamic acid at 75, L-gamma-carboxyglutamic acid at 72, L-gamma-carboxyglutamic acid at 69, L-gamma-carboxyglutamic acid at 68, L-gamma-carboxyglutamic acid at 63, L-gamma-carboxyglutamic acid at 62, L-gamma-carboxyglutamic acid at 59, L-gamma-carboxyglutamic acid at 57, L-gamma-carboxyglutamic acid at 50, L-gamma-carboxyglutamic acid at 49
  10xCbxE-F2(44-622): with L-gamma-carboxyglutamic acid at 75, L-gamma-carboxyglutamic acid at 72, L-gamma-carboxyglutamic acid at 69, L-gamma-carboxyglutamic acid at 68, L-gamma-carboxyglutamic acid at 63, L-gamma-carboxyglutamic acid at 62, L-gamma-carboxyglutamic acid at 59, L-gamma-carboxyglutamic acid at 57, L-gamma-carboxyglutamic acid at 50, L-gamma-carboxyglutamic acid at 49
References, PMID: 8473289
Follows, from another pathway: Gamma-carboxy pro-prothrombin transport from the endoplasmic reticulum to the Golgi apparatus

Step 8. Furin cleaves pro-protein S to protein S
Equation: 11xCbxE-PROS1(25-676) [Golgi membrane] → PROS1(25-41) [Golgi lumen] + 11xCbxE-PROS1 [Golgi membrane]
Catalyst: FURIN [Golgi membrane], serine-type endopeptidase activity (EC 3.4.21.-)
Where:
  11xCbxE-PROS1(25-676): with L-gamma-carboxyglutamic acid at 77, L-gamma-carboxyglutamic acid at 73, L-gamma-carboxyglutamic acid at 70, L-gamma-carboxyglutamic acid at 67, L-gamma-carboxyglutamic acid at 66, L-gamma-carboxyglutamic acid at 61, L-gamma-carboxyglutamic acid at 60, L-gamma-carboxyglutamic acid at 57, L-gamma-carboxyglutamic acid at 55, L-gamma-carboxyglutamic acid at 48, L-gamma-carboxyglutamic acid at 47
  11xCbxE-PROS1: with L-gamma-carboxyglutamic acid at 77, L-gamma-carboxyglutamic acid at 73, L-gamma-carboxyglutamic acid at 70, L-gamma-carboxyglutamic acid at 67, L-gamma-carboxyglutamic acid at 66, L-gamma-carboxyglutamic acid at 61, L-gamma-carboxyglutamic acid at 60, L-gamma-carboxyglutamic acid at 57, L-gamma-carboxyglutamic acid at 55, L-gamma-carboxyglutamic acid at 48, L-gamma-carboxyglutamic acid at 47
References, PMID: 8473289
Follows, from another pathway: Gamma-carboxy pro-protein S transport from the endoplasmic reticulum to the Golgi apparatus

Members (9): BGLAP, F10, F2, F7, F9, FURIN, GAS6, PROC, PROS1

These steps make up the pathway: Removal of aminoterminal propeptides from gamma-carboxylated proteins
Reactome R-CFA-159782; GO: protein processing (GO:0016485)

Part of: Gamma-carboxylation, transport, and amino-terminal cleavage of proteins

References, PMID: 1629222, 9108399, 8463288, 8846780, 8473289